Organism: Strawberry lethal yellows phytoplasma CPA NZSb11, genome GCF_000397185.1 (Mycoplasmota); 20 of 21 orthologous groups of one pathway present.

- RpsB, Ribosomal protein S2 (COG0052): SLY_RS01270 (WP_015637837.1, 260 aa)
- RpsC, Ribosomal protein S3 (COG0092): SLY_RS01585 (WP_012359053.1, 250 aa)
- RpsD, Ribosomal protein S4 or related protein (COG0522): SLY_RS00395 (WP_012358693.1, 198 aa)
- RpsE, Ribosomal protein S5 (COG0098): SLY_RS01530 (WP_012359042.1, 171 aa)
- RpsF, Ribosomal protein S6 (COG0360): SLY_RS03715 (WP_012358752.1, 93 aa)
- RpsG, Ribosomal protein S7 (COG0049): SLY_RS01960 (WP_015637950.1, 156 aa)
- RpsH, Ribosomal protein S8 (COG0096): SLY_RS01545 (WP_012359045.1, 130 aa)
- RpsI, Ribosomal protein S9 (COG0103): SLY_RS01160 (WP_015637819.1, 130 aa)
- RpsJ, Ribosomal protein S10 (COG0051): SLY_RS01620 (WP_012359060.1, 105 aa)
- RpsK, Ribosomal protein S11 (COG0100): SLY_RS01485 (WP_012359033.1, 128 aa)
- RpsL, Ribosomal protein S12 (COG0048): SLY_RS01965 (WP_015637951.1, 139 aa)
- RpsM, Ribosomal protein S13 (COG0099): SLY_RS01490 (WP_012359034.1, 121 aa)
- RpsN, Ribosomal protein S14 (COG0199): SLY_RS01550 (WP_012359046.1, 89 aa)
- RpsO, Ribosomal protein S15P/S13E (COG0184): SLY_RS01145 (WP_012358967.1, 72 aa)
- RpsP, Ribosomal protein S16 (COG0228): SLY_RS01430 (WP_012359021.1, 91 aa)
- RpsQ, Ribosomal protein S17 (COG0186): SLY_RS01570 (WP_012359050.1, 95 aa)
- RpsR, Ribosomal protein S18 (COG0238): SLY_RS03705 (WP_012358750.1, 78 aa)
- RpsS, Ribosomal protein S19 (COG0185): SLY_RS01595 (WP_012359055.1, 93 aa)
- RpsT, Ribosomal protein S20 (COG0268): SLY_RS01675 (WP_012359071.1, 88 aa)
- RpsU, Ribosomal protein S21 (COG0828): SLY_RS01770 (WP_012359090.1, 57 aa)
Not found in this genome: RpsA (COG0539)

Pathway or system: Ribosome 30S subunit.
